A KEGG organism pathway
Organism: Sphingomonas cannabina (Prokaryotes > Bacteria > Alphaproteobacteria > Sphingomonas)
Genes are placed on KEGG's reference pathway by orthology. The organism may not use every step.

[Reaction sequence 1]
1) Pyruvate => (S)-2-Acetolactate. (S)-2-Acetolactate + CO2 <=> 2 Pyruvate (R00226, EC 2.2.1.6). Catalysed by acetolactate synthase I/II/III large subunit: LZK98_06430, LZK98_13310; acetolactate synthase I/III small subunit: ilvN (LZK98_13315).
2) (S)-2-Acetolactate <=> 3-Hydroxy-3-methyl-2-oxobutanoic acid (R05071, EC 1.1.1.86). Catalysed by ketol-acid reductoisomerase: ilvC (LZK98_13320).
3) 3-Hydroxy-3-methyl-2-oxobutanoic acid <=> (R)-2,3-Dihydroxy-3-methylbutanoate. (R)-2,3-Dihydroxy-3-methylbutanoate + NADP+ <=> 3-Hydroxy-3-methyl-2-oxobutanoic acid + NADPH + H+ (R04440, EC 1.1.1.86). Catalysed by ketol-acid reductoisomerase: ilvC.
Alternative to steps 2-3: (S)-2-Acetolactate => (R)-2,3-Dihydroxy-3-methylbutanoate. (R)-2,3-Dihydroxy-3-methylbutanoate + NADP+ <=> (S)-2-Acetolactate + NADPH + H+ (R04439, EC 1.1.1.86). Catalysed by ketol-acid reductoisomerase: ilvC.
4) (R)-2,3-Dihydroxy-3-methylbutanoate => 3-Methyl-2-oxobutanoic acid. (R)-2,3-Dihydroxy-3-methylbutanoate <=> 3-Methyl-2-oxobutanoic acid + H2O (R04441, EC 4.2.1.9). Catalysed by dihydroxy-acid dehydratase: ilvD (LZK98_11010).
5) 3-Methyl-2-oxobutanoic acid => L-Valine. L-Valine + 2-Oxoglutarate <=> 3-Methyl-2-oxobutanoic acid + L-Glutamate (R01214, EC 2.6.1.42). Catalysed by branched-chain amino acid aminotransferase: LZK98_17025.
6) New starting compound: 2-Oxobutanoate => (S)-2-Aceto-2-hydroxybutanoate. Pyruvate + 2-Oxobutanoate <=> (S)-2-Aceto-2-hydroxybutanoate + CO2 (R08648, EC 2.2.1.6). Catalysed by acetolactate synthase I/II/III large subunit: LZK98_06430, LZK98_13310; acetolactate synthase I/III small subunit: ilvN.
7) (S)-2-Aceto-2-hydroxybutanoate <=> (R)-3-Hydroxy-3-methyl-2-oxopentanoate (R05069, EC 1.1.1.86). Catalysed by ketol-acid reductoisomerase: ilvC.
8) (R)-3-Hydroxy-3-methyl-2-oxopentanoate <=> (R)-2,3-Dihydroxy-3-methylpentanoate. (R)-2,3-Dihydroxy-3-methylpentanoate + NADP+ <=> (R)-3-Hydroxy-3-methyl-2-oxopentanoate + NADPH + H+ (R05068, EC 1.1.1.86). Catalysed by ketol-acid reductoisomerase: ilvC.
9) (R)-2,3-Dihydroxy-3-methylpentanoate => (S)-3-Methyl-2-oxopentanoic acid. (R)-2,3-Dihydroxy-3-methylpentanoate <=> (S)-3-Methyl-2-oxopentanoic acid + H2O (R05070, EC 4.2.1.9). Catalysed by dihydroxy-acid dehydratase: ilvD.
10) (S)-3-Methyl-2-oxopentanoic acid => L-Isoleucine. L-Isoleucine + 2-Oxoglutarate <=> (S)-3-Methyl-2-oxopentanoic acid + L-Glutamate (R02199, EC 2.6.1.42). Catalysed by branched-chain amino acid aminotransferase: LZK98_17025.

[Reaction sequence 2]
1) 3-Methyl-2-oxobutanoic acid + Acetyl-CoA => alpha-Isopropylmalate. alpha-Isopropylmalate + CoA <=> Acetyl-CoA + 3-Methyl-2-oxobutanoic acid + H2O (R01213, EC 2.3.3.13). Catalysed by 2-isopropylmalate synthase: leuA (LZK98_13335).
2) alpha-Isopropylmalate <=> (2R,3S)-3-Isopropylmalate. alpha-Isopropylmalate <=> 2-Isopropylmaleate + H2O (R03968, EC 4.2.1.33). Catalysed by 3-isopropylmalate/(R)-2-methylmalate dehydratase large subunit: leuC (LZK98_06470); 3-isopropylmalate/(R)-2-methylmalate dehydratase small subunit: leuD (LZK98_06475). Then: (2R,3S)-3-Isopropylmalate <=> 2-Isopropylmaleate + H2O (R04001, EC 4.2.1.33). Catalysed by 3-isopropylmalate/(R)-2-methylmalate dehydratase large subunit: leuC; 3-isopropylmalate/(R)-2-methylmalate dehydratase small subunit: leuD.
3) (2R,3S)-3-Isopropylmalate => 4-Methyl-2-oxopentanoate. (2R,3S)-3-Isopropylmalate + NAD+ <=> (2S)-2-Isopropyl-3-oxosuccinate + NADH + H+ (R04426, EC 1.1.1.85). Catalysed by 3-isopropylmalate dehydrogenase: leuB (LZK98_16175). Then: 4-Methyl-2-oxopentanoate + CO2 <=> (2S)-2-Isopropyl-3-oxosuccinate (R01652). Non-enzymatic.

[Reaction sequence 3 (genes listed for only part of it)]
1) Pyruvate => (R)-2-Methylmalate. Reaction R07399. No gene is listed for this step.
2) (R)-2-Methylmalate => 2-Methylmaleate. (R)-2-Methylmalate <=> 2-Methylmaleate + H2O (R03896, EC 4.2.1.35). Catalysed by 3-isopropylmalate/(R)-2-methylmalate dehydratase large subunit: leuC; 3-isopropylmalate/(R)-2-methylmalate dehydratase small subunit: leuD.
3) 2-Methylmaleate => D-erythro-3-Methylmalate. 2-Methylmaleate + H2O <=> D-erythro-3-Methylmalate (R03898, EC 4.2.1.35). Catalysed by 3-isopropylmalate/(R)-2-methylmalate dehydratase large subunit: leuC; 3-isopropylmalate/(R)-2-methylmalate dehydratase small subunit: leuD.
4) D-erythro-3-Methylmalate => 2-Oxobutanoate. 2-Oxobutanoate + CO2 + NADH + H+ <=> D-erythro-3-Methylmalate + NAD+ (R00994, EC 1.1.1.85). Catalysed by 3-isopropylmalate dehydrogenase: leuB.

[Further reactions]
L-Threonine => 2-Oxobutanoate. L-Threonine <=> 2-Oxobutanoate + Ammonia (R00996, EC 4.3.1.19). Catalysed by threonine dehydratase: LZK98_10650, LZK98_18330.
3-Methyl-2-oxobutanoic acid => L-Valine. L-Valine + H2O + NAD+ <=> 3-Methyl-2-oxobutanoic acid + Ammonia + NADH + H+ (R01434, EC 1.4.1.9). Catalysed by leucine dehydrogenase: LZK98_14655.
(S)-3-Methyl-2-oxopentanoic acid => L-Isoleucine. L-Isoleucine + NAD+ + H2O <=> (S)-3-Methyl-2-oxopentanoic acid + Ammonia + NADH + H+ (R02196, EC 1.4.1.9). Catalysed by leucine dehydrogenase: LZK98_14655.
L-Leucine <=> 4-Methyl-2-oxopentanoate. L-Leucine + H2O + NAD+ <=> 4-Methyl-2-oxopentanoate + Ammonia + NADH + H+ (R01088, EC 1.4.1.9). Catalysed by leucine dehydrogenase: LZK98_14655.
L-Leucine <=> 4-Methyl-2-oxopentanoate. L-Leucine + 2-Oxoglutarate <=> 4-Methyl-2-oxopentanoate + L-Glutamate (R01090, EC 2.6.1.42). Catalysed by branched-chain amino acid aminotransferase: LZK98_17025.

This pathway is Valine, leucine and isoleucine biosynthesis - Sphingomonas cannabina.
KEGG pathway scab00290
Class: Metabolism > Amino acid metabolism

[Modules complete in this genome]
Valine/isoleucine biosynthesis, pyruvate => valine / 2-oxobutanoate => isoleucine (M00019)
Isoleucine biosynthesis, threonine => 2-oxobutanoate => isoleucine (M00570)
Leucine biosynthesis, 2-oxoisovalerate => 2-oxoisocaproate (M00432)
